Organism: Stakelama tenebrarum. Proteins placed by automatic annotation (unreviewed entries).

Sub-pathway: GMP from XMP (L-Gln route)
Step 1 of 1: GMP synthase (glutamine-hydrolyzing) (EC 6.3.5.2). Genes: guaA (G5C33_16600, A0A6G6Y9I7)
  XMP + L-glutamine + ATP + H2O = GMP + L-glutamate + AMP + diphosphate + 2 H(+) [RHEA:11680]

Pathway: GMP biosynthesis (purine metabolism) in Stakelama tenebrarum.
